Organism: Cucumis sativus L.
Source: MapMan bin assignment (PLAZA 5.0)

Genes assigned to this bin (4):
CsaV3_5G035550, CsaV3_1G000700, CsaV3_1G000710, CsaV3_7G016170

MapMan bin: Protein homeostasis > proteolysis > metallopeptidase activities > aminopeptidase activities > M18-class aspartyl aminopeptidase (DAP)
Identifier: 19.4.5.6.4
Parent bin: Protein homeostasis > proteolysis > metallopeptidase activities > aminopeptidase activities
